# Terpenoid backbone biosynthesis - Pajaroellobacter abortibovis
KEGG pathway pabo00900
Organism: Pajaroellobacter abortibovis (Prokaryotes > Bacteria > Myxococcota > Pajaroellobacter)
Derived from the reference map by orthology, which does not show that the pathway is active here.
Class: Metabolism > Metabolism of terpenoids and polyketides

[C10-C20 isoprenoid biosynthesis, bacteria (module M00364, complete in this genome)]
1. Dimethylallyl diphosphate + Isopentenyl diphosphate => Geranyl diphosphate. Dimethylallyl diphosphate + Isopentenyl diphosphate <=> Diphosphate + Geranyl diphosphate (R01658, EC 2.5.1.1). Catalysed by geranylgeranyl diphosphate synthase, type I: BCY86_00810.
2. Geranyl diphosphate + Isopentenyl diphosphate => trans,trans-Farnesyl diphosphate. Geranyl diphosphate + Isopentenyl diphosphate <=> Diphosphate + trans,trans-Farnesyl diphosphate (R02003, EC 2.5.1.10). Catalysed by geranylgeranyl diphosphate synthase, type I: BCY86_00810.
3. trans,trans-Farnesyl diphosphate + Isopentenyl diphosphate => Geranylgeranyl diphosphate. trans,trans-Farnesyl diphosphate + Isopentenyl diphosphate <=> Diphosphate + Geranylgeranyl diphosphate (R02061, EC 2.5.1.29). Catalysed by geranylgeranyl diphosphate synthase, type I: BCY86_00810.

[C5 isoprenoid biosynthesis, mevalonate pathway (module M00095, partly present)]
1. Acetyl-CoA <=> Acetoacetyl-CoA. Reaction R00238. No gene is listed for this step.
2. Acetoacetyl-CoA + Acetyl-CoA => (S)-3-Hydroxy-3-methylglutaryl-CoA. Reaction R01978. No gene is listed for this step.
3. (S)-3-Hydroxy-3-methylglutaryl-CoA => (R)-Mevalonate. Reaction R02082. No gene is listed for this step.
4. (R)-Mevalonate => (R)-5-Phosphomevalonate. ATP + (R)-Mevalonate <=> ADP + (R)-5-Phosphomevalonate (R02245, EC 2.7.1.36). Catalysed by mevalonate kinase: BCY86_06245.
5. (R)-5-Phosphomevalonate => (R)-5-Diphosphomevalonate. ATP + (R)-5-Phosphomevalonate <=> ADP + (R)-5-Diphosphomevalonate (R03245, EC 2.7.4.2). Catalysed by phosphomevalonate kinase: BCY86_00815.
6. (R)-5-Diphosphomevalonate => Isopentenyl diphosphate. ATP + (R)-5-Diphosphomevalonate <=> ADP + Orthophosphate + Isopentenyl diphosphate + CO2 (R01121, EC 4.1.1.33). Catalysed by diphosphomevalonate decarboxylase: BCY86_06240.
7. Isopentenyl diphosphate <=> Dimethylallyl diphosphate (R01123, EC 5.3.3.2). Catalysed by isopentenyl-diphosphate Delta-isomerase: BCY86_06250.

[Further reactions]
  (S)-3-Hydroxy-3-methylglutaryl-CoA <=> (R)-Mevalonate. (R)-Mevalonate + CoA + 2 NAD+ <=> (S)-3-Hydroxy-3-methylglutaryl-CoA + 2 NADH + 2 H+ (R02081, EC 1.1.1.88). Catalysed by hydroxymethylglutaryl-CoA reductase: BCY86_06235.
  trans,trans-Farnesyl diphosphate => di-trans,poly-cis-Undecaprenyl diphosphate. trans,trans-Farnesyl diphosphate + 8 Isopentenyl diphosphate <=> di-trans,poly-cis-Undecaprenyl diphosphate + 8 Diphosphate (R06447, EC 2.5.1.31). Catalysed by undecaprenyl diphosphate synthase: BCY86_07065.
  trans,trans-Farnesyl diphosphate => all-trans-Octaprenyl diphosphate. trans,trans-Farnesyl diphosphate + 5 Isopentenyl diphosphate <=> all-trans-Octaprenyl diphosphate + 5 Diphosphate (R09248, EC 2.5.1.90). Catalysed by octaprenyl-diphosphate synthase: BCY86_03920.

[Modules complete in this genome]
  C10-C20 isoprenoid biosynthesis, bacteria (M00364)
  C10-C20 isoprenoid biosynthesis, archaea (M00365)
